# Carbohydrate metabolism > plastidial glycolysis > triosephosphate isomerase

Organism: Aquilegia oxysepala
Source: MapMan bin assignment (PLAZA 5.0)

Genes assigned to this bin (1):
- Aqoxy6G02204

Identifier: 3.12.3
Parent bin: Carbohydrate metabolism > plastidial glycolysis
